MapMan bin: Vesicle trafficking > post-Golgi trafficking > vesicle tethering > TRAPP-II complex-specific components > component TRS120/VAN4
Species: Davidia involucrata
Database: MapMan bin assignment (PLAZA 5.0)
Identifier: 22.3.4.6.1
Parent bin: Vesicle trafficking > post-Golgi trafficking > vesicle tethering > TRAPP-II complex-specific components

Genes assigned to this bin (1):
- Dinv03411
